Organism: Candidatus Planktophila sulfonica. Proteins placed by automatic annotation (unreviewed entries).

Sub-pathway: L-homocysteine from S-adenosyl-L-homocysteine
Step 1 of 1: adenosylhomocysteinase (EC 3.13.2.1). Genes: ahcY (A1sIA56_04965, A0A249KHI4)
  S-adenosyl-L-homocysteine + H2O = L-homocysteine + adenosine [RHEA:21708]

Pathway: L-homocysteine biosynthesis (amino-acid biosynthesis) in Candidatus Planktophila sulfonica.
